Ubiquinone and other terpenoid-quinone biosynthesis in Shigella sonnei FDAARGOS 128
Subsystem of AGORA2 Shigella sonnei FDAARGOS 128, a genome-scale metabolic model of Shigella sonnei FDAARGOS 128, version 2.01. It holds 22 reactions and 15 genes.

- 2-Octaprenyl-3-methyl-6-methoxy-1,4-benzoquinone + NADPH + O2 → H2O + NADP+ + 2-Octaprenyl-3-methyl-5-hydroxy-6-methoxy-1,4-benzoquinone in the cytosol. oxidoreductase (EC 1.14.13.-), encoded by Shigella_sonnei_FDAARGOS_128__.RAST.CDS.3205. MetaNetX MNXR60025.
- S-Adenosyl-L-methionine + 2-Octaprenyl-3-methyl-5-hydroxy-6-methoxy-1,4-benzoquinone ⇌ S-Adenosyl-L-homocysteine + Ubiquinone-8 in the cytosol. 3-demethylubiquinone-9 3-o-methyltransferase (EC 2.1.1.64), encoded by Shigella_sonnei_FDAARGOS_128__.RAST.CDS.1247. MetaNetX MNXR85363.
- chorismate → 4-hydroxybenzoate + Pyruvate in the cytosol. Chorismate pyruvate lyase (EC 4.1.3.40), encoded by Shigella_sonnei_FDAARGOS_128__.RAST.CDS.4212. MetaNetX MNXR1161.
- 4-hydroxybenzoate + all-trans-Octaprenyl diphosphate → 3-Octaprenyl-4-hydroxybenzoate + Diphosphate in the cytosol. Hydroxybenzoate octaprenyltransferase (EC 2.5.1.39), encoded by Shigella_sonnei_FDAARGOS_128__.RAST.CDS.4211. MetaNetX MNXR55621.
- 3-Octaprenyl-4-hydroxybenzoate + H+ → 2-Octaprenylphenol + CO2 in the cytosol. Octaprenyl-hydroxybenzoate decarboxylase (EC 4.1.1.-), encoded by Shigella_sonnei_FDAARGOS_128__.RAST.CDS.4428 or Shigella_sonnei_FDAARGOS_128__.RAST.CDS.1159. MetaNetX MNXR3978.
- 2-Octaprenylphenol + H+ + NADPH + O2 → 2-Octaprenyl-6-hydroxyphenol + H2O + NADP+ in the cytosol. R04987 (EC 1.14.13.-), encoded by Shigella_sonnei_FDAARGOS_128__.RAST.CDS.4434. MetaNetX MNXR15867.
- 2-Octaprenyl-6-hydroxyphenol + S-Adenosyl-L-methionine → 2-Octaprenyl-6-methoxyphenol + S-Adenosyl-L-homocysteine + H+ in the cytosol. 2-octaprenyl-6-hydroxyphenol methylase (EC 2.1.1.222, 2.1.1.64), encoded by Shigella_sonnei_FDAARGOS_128__.RAST.CDS.1247. MetaNetX MNXR3953.
- 2-Octaprenyl-6-methoxyphenol + O2 → 2-Octaprenyl-6-methoxy-1,4-benzoquinone + H2O in the cytosol. 2-octaprenyl-6-methoxyphenol hydroxylase (EC 1.14.13.-), encoded by Shigella_sonnei_FDAARGOS_128__.RAST.CDS.406. MetaNetX MNXR80794.
- 2-Octaprenyl-6-methoxyphenol + 2 ATP + 3 H2O + NAD+ → 2-Octaprenyl-6-methoxy-1,4-benzoquinol + 2 ADP + 3 H+ + NADH + 2 phosphate in the cytosol. 2-octaprenyl-6-methoxyphenol hydroxylase (anaerobic) (EC 1.14.13.-), no gene assigned.
- 2-Octaprenyl-6-methoxy-1,4-benzoquinol + S-Adenosyl-L-methionine → 2-Octaprenyl-3-methyl-6-methoxy- 1,4-benzoquinol + S-Adenosyl-L-homocysteine + H+ in the cytosol. 2-Octaprenyl-6-methoxy-benzoquinol methylase (EC 2.1.1.201), no gene assigned. MetaNetX MNXR69584.
- 2-Octaprenyl-3-methyl-6-methoxy- 1,4-benzoquinol + 2 ATP + 3 H2O + NAD+ → 2-Octaprenyl-3-methyl-5-hydroxy-6-methoxy-1,4-benzoquinol + 2 ADP + 3 H+ + NADH + 2 phosphate in the cytosol. 2-Octaprenyl-3-methyl-6-methoxy-1,4-benzoquinol hydroxylase (anaerobic) (EC 1.14.13.-), no gene assigned. MetaNetX MNXR69587.
- 2-Octaprenyl-3-methyl-5-hydroxy-6-methoxy-1,4-benzoquinol + S-Adenosyl-L-methionine → S-Adenosyl-L-homocysteine + H+ + Ubiquinol-8 in the cytosol. 3-Dimethylubiquinonol 3-methyltransferase (EC 2.1.1.64), no gene assigned. MetaNetX MNXR1632.
- 2-Octaprenylphenol + 2 ATP + 3 H2O + NAD+ → 2-Octaprenyl-6-hydroxyphenol + 2 ADP + 3 H+ + NADH + 2 phosphate in the cytosol. 2-Octaprenylphenol hydroxylase (anaerobic), no gene assigned. MetaNetX MNXR3981.
- chorismate ⇌ Isochorismate in the cytosol. isochorismate synthase (EC 5.4.99.6), encoded by Shigella_sonnei_FDAARGOS_128__.RAST.CDS.1205 or Shigella_sonnei_FDAARGOS_128__.RAST.CDS.3281 or Shigella_sonnei_FDAARGOS_128__.RAST.CDS.1205. MetaNetX MNXR3070.
- 2-Oxoglutarate + H+ + Isochorismate → 2-Succinyl-5-enolpyruvyl-6-hydroxy-3-cyclohexene-1-carboxylate + CO2 in the cytosol. 2-succinyl-5-enolpyruvyl-6-hydroxy-3-cyclohexene-1-carboxylic-acid synthase (EC 2.2.1.9), encoded by Shigella_sonnei_FDAARGOS_128__.RAST.CDS.1206. MetaNetX MNXR57284.
- 2-Succinyl-5-enolpyruvyl-6-hydroxy-3-cyclohexene-1-carboxylate → 2-Succinyl-6-hydroxy-2,4-cyclohexadiene-1-carboxylate + Pyruvate in the cytosol. 2-succinyl-6-hydroxy-2,4-cyclohexadiene-1-carboxylate synthase (EC 4.2.99.20), encoded by Shigella_sonnei_FDAARGOS_128__.RAST.CDS.1207. MetaNetX MNXR57288.
- 2-Succinyl-6-hydroxy-2,4-cyclohexadiene-1-carboxylate → H2O + o-Succinylbenzoate in the cytosol. O-succinylbenzoate-CoA synthase (EC 4.2.1.-), encoded by Shigella_sonnei_FDAARGOS_128__.RAST.CDS.1209. MetaNetX MNXR4945.
- ATP + CoA + o-Succinylbenzoate → AMP + Diphosphate + O-Succinylbenzoyl-CoA in the cytosol. o-succinylbenzoate-CoA ligase (EC 6.2.1.26), encoded by Shigella_sonnei_FDAARGOS_128__.RAST.CDS.1210. MetaNetX MNXR4944.
- H+ + O-Succinylbenzoyl-CoA → 1,4-Dihydroxy-2-naphthoyl-CoA + H2O in the cytosol. 1,4-dihydroxy-2-naphthoyl-CoA synthase, encoded by Shigella_sonnei_FDAARGOS_128__.RAST.CDS.1208.
- O-Succinylbenzoyl-CoA → CoA + 1,4-Dihydroxy-2-naphthoate in the cytosol. naphthoate synthase (EC 4.1.3.36), encoded by Shigella_sonnei_FDAARGOS_128__.RAST.CDS.1208. MetaNetX MNXR3857.
- 1,4-Dihydroxy-2-naphthoate + H+ + all-trans-Octaprenyl diphosphate → 2-Demethylmenaquinol 8 + CO2 + Diphosphate in the cytosol. 1,4-dihydroxy-2-naphthoate octaprenyltransferase (EC 2.5.1.74), no gene assigned. MetaNetX MNXR55224.
- 2-Demethylmenaquinol 8 + S-Adenosyl-L-methionine → S-Adenosyl-L-homocysteine + H+ + Menaquinol 8 in the cytosol. S-adenosylmethione:2-demthylmenaquinole methyltransferase (menaquinone 8) (EC 2.1.1.163), no gene assigned. MetaNetX MNXR710.

Genes: Shigella_sonnei_FDAARGOS_128__.RAST.CDS.3205, Shigella_sonnei_FDAARGOS_128__.RAST.CDS.406, Shigella_sonnei_FDAARGOS_128__.RAST.CDS.4212, Shigella_sonnei_FDAARGOS_128__.RAST.CDS.1208, Shigella_sonnei_FDAARGOS_128__.RAST.CDS.1247, Shigella_sonnei_FDAARGOS_128__.RAST.CDS.4211, Shigella_sonnei_FDAARGOS_128__.RAST.CDS.1205, Shigella_sonnei_FDAARGOS_128__.RAST.CDS.3281, Shigella_sonnei_FDAARGOS_128__.RAST.CDS.4434, Shigella_sonnei_FDAARGOS_128__.RAST.CDS.4428, Shigella_sonnei_FDAARGOS_128__.RAST.CDS.1159, Shigella_sonnei_FDAARGOS_128__.RAST.CDS.1206, Shigella_sonnei_FDAARGOS_128__.RAST.CDS.1207, Shigella_sonnei_FDAARGOS_128__.RAST.CDS.1210, Shigella_sonnei_FDAARGOS_128__.RAST.CDS.1209